AMP biosynthesis via de novo pathway in Hippolais icterina

Class: Purine metabolism. Proteins placed by automatic annotation (unreviewed entries).

Sub-pathway: AMP from IMP
Step 2 of 2: adenylosuccinate lyase (EC 4.3.2.2). Genes: Adsl (HIPICT_R10800, A0A7L2LP83)
  N(6)-(1,2-dicarboxyethyl)-AMP = fumarate + AMP [RHEA:16853]
  (2S)-2-[5-amino-1-(5-phospho-beta-D-ribosyl)imidazole-4-carboxamido]succinate = 5-amino-1-(5-phospho-beta-D-ribosyl)imidazole-4-carboxamide + fumarate [RHEA:23920]
